EMBL GEMs Streptococcus ferus DSM 20646: Pyruvate metabolism
Organism: Streptococcus ferus DSM 20646
5 reactions and 5 genes.
The model file names no subsystems; reactions are grouped by the subsystem or pathway that their identifiers have in BiGG, VMH, KEGG or MetaCyc, so a group may be only a fragment of its pathway.

1. Acetaldehyde dehydrogenase (acetylating), EC 1.2.1.10
   Acetaldehyde + CoA + NAD+ <=> Acetyl-CoA + H+ + NADH  (cytosol)
   Genes: adhE

2. Phosphotransacetylase, EC 2.3.1.8
   Acetyl-CoA + Phosphate <=> Acetyl phosphate + CoA  (cytosol)
   Genes: pta

3. Acetate kinase, EC 2.7.2.15
   Acetate + ATP <=> Acetyl phosphate + ADP  (cytosol)
   Genes: DQL21_RS01630

4. Aldose reductase (acetol)
   Acetol + H+ + NADPH => (S)-Propane-1,2-diol + NADP+  (cytosol)

5. Pyruvate formate lyase, EC 2.3.1.54
   CoA + Pyruvate => Acetyl-CoA + Formate  (cytosol)
   Genes: pflB or (pflA and pflB)

Genes: adhE, DQL21_RS01630, pflB, pflA, pta